Protein biosynthesis > translation elongation > eEF5 poly-P/G elongation factor activity > regulatory eEF5 hypusination > deoxyhypusine hydroxylase
Oryza alta, MapMan bin assignment (PLAZA 5.0)

Identifier: 17.5.3.2.2
Parent bin: Protein biosynthesis > translation elongation > eEF5 poly-P/G elongation factor activity > regulatory eEF5 hypusination

Genes assigned to this bin (4):
- GWHGAZTO013828
- GWHGAZTO015985
- GWHGAZTO065742
- GWHGAZTO067793
